Folate biosynthesis - Paracoccus contaminans
KEGG pathway pcon00790
Organism: Paracoccus contaminans (Prokaryotes > Bacteria > Alphaproteobacteria > Paracoccus)
Genes are placed on KEGG's reference pathway by orthology. The organism may not use every step.
Class: Metabolism > Metabolism of cofactors and vitamins

Molybdenum cofactor biosynthesis, GTP => molybdenum cofactor (module M00880, complete in this genome):
1) GTP => (8S)-3',8-Cyclo-7,8-dihydroguanosine 5'-triphosphate. GTP + S-Adenosyl-L-methionine + Reduced acceptor <=> (8S)-3',8-Cyclo-7,8-dihydroguanosine 5'-triphosphate + 5'-Deoxyadenosine + L-Methionine + Acceptor (R09394, EC 4.1.99.22). Catalysed by GTP 3',8-cyclase: B0A89_01445.
2) (8S)-3',8-Cyclo-7,8-dihydroguanosine 5'-triphosphate => Precursor Z. (8S)-3',8-Cyclo-7,8-dihydroguanosine 5'-triphosphate + H2O <=> Precursor Z + Diphosphate (R11372, EC 4.6.1.17). Catalysed by cyclic pyranopterin monophosphate synthase: B0A89_01160.
3) Precursor Z => Molybdopterin. Precursor Z + 2 Thiocarboxy-[sulfur-carrier protein] <=> Molybdopterin + 2 Sulfur-carrier protein (R09395, EC 2.8.1.12). Catalysed by molybdopterin synthase catalytic subunit: B0A89_02995.
4) Molybdopterin => Adenylated molybdopterin. ATP + Molybdopterin <=> Diphosphate + Adenylated molybdopterin (R09726, EC 2.7.7.75). Catalysed by molybdopterin adenylyltransferase: B0A89_03615.
5) Adenylated molybdopterin => Molybdoenzyme molybdenum cofactor. Adenylated molybdopterin + Molybdate <=> Molybdoenzyme molybdenum cofactor + AMP + H2O (R09735, EC 2.10.1.1). Catalysed by molybdopterin molybdotransferase: B0A89_01165.

Tetrahydrofolate biosynthesis, GTP => THF (module M00126, partly present):
1) GTP => Formamidopyrimidine nucleoside triphosphate. GTP + H2O <=> Formamidopyrimidine nucleoside triphosphate (R00428, EC 3.5.4.16). Catalysed by GTP cyclohydrolase IB: B0A89_10515.
2) Formamidopyrimidine nucleoside triphosphate => 2,5-Diaminopyrimidine nucleoside triphosphate. Formamidopyrimidine nucleoside triphosphate + H2O <=> 2,5-Diaminopyrimidine nucleoside triphosphate + Formate (R05046, EC 3.5.4.16). Catalysed by GTP cyclohydrolase IB: B0A89_10515.
3) 2,5-Diaminopyrimidine nucleoside triphosphate <=> 2,5-Diamino-6-(5'-triphosphoryl-3',4'-trihydroxy-2'-oxopentyl)-amino-4-oxopyrimidine (R05048, EC 3.5.4.16). Catalysed by GTP cyclohydrolase IB: B0A89_10515.
4) 2,5-Diamino-6-(5'-triphosphoryl-3',4'-trihydroxy-2'-oxopentyl)-amino-4-oxopyrimidine => 7,8-Dihydroneopterin 3'-triphosphate. 7,8-Dihydroneopterin 3'-triphosphate + H2O <=> 2,5-Diamino-6-(5'-triphosphoryl-3',4'-trihydroxy-2'-oxopentyl)-amino-4-oxopyrimidine (R04639, EC 3.5.4.16). Catalysed by GTP cyclohydrolase IB: B0A89_10515.
5) 7,8-Dihydroneopterin 3'-triphosphate => Dihydroneopterin phosphate. Reaction R04638. No gene is listed for this step.
6) Dihydroneopterin phosphate => 7,8-Dihydroneopterin. Reaction R04621. No gene is listed for this step.
- Alternative to steps 5-6: 7,8-Dihydroneopterin 3'-triphosphate => 7,8-Dihydroneopterin. 7,8-Dihydroneopterin 3'-triphosphate + 3 H2O <=> 7,8-Dihydroneopterin + 3 Orthophosphate (R04620, EC 3.1.3.1). Catalysed by alkaline phosphatase: B0A89_06005; alkaline phosphatase D: B0A89_07965.
7) 7,8-Dihydroneopterin => 6-(Hydroxymethyl)-7,8-dihydropterin. 7,8-Dihydroneopterin <=> Glycolaldehyde + 6-(Hydroxymethyl)-7,8-dihydropterin (R03504, EC 4.1.2.25). Catalysed by 7,8-dihydroneopterin aldolase/epimerase/oxygenase: B0A89_08625.
8) 6-(Hydroxymethyl)-7,8-dihydropterin => 6-Hydroxymethyl-7,8-dihydropterin diphosphate. ATP + 6-(Hydroxymethyl)-7,8-dihydropterin <=> AMP + 6-Hydroxymethyl-7,8-dihydropterin diphosphate (R03503, EC 2.7.6.3). Catalysed by 2-amino-4-hydroxy-6-hydroxymethyldihydropteridine diphosphokinase: B0A89_12210.
9) From the product of step 7: 6-(Hydroxymethyl)-7,8-dihydropterin => Dihydropteroate. 6-(Hydroxymethyl)-7,8-dihydropterin + 4-Aminobenzoate <=> Dihydropteroate + H2O (R03066, EC 2.5.1.15). Catalysed by dihydropteroate synthase: B0A89_08630.
10) From the product of step 8: 6-Hydroxymethyl-7,8-dihydropterin diphosphate => Dihydropteroate. 6-Hydroxymethyl-7,8-dihydropterin diphosphate + 4-Aminobenzoate <=> Diphosphate + Dihydropteroate (R03067, EC 2.5.1.15). Catalysed by dihydropteroate synthase: B0A89_08630.
11) Dihydropteroate => Dihydrofolate. ATP + Dihydropteroate + L-Glutamate <=> ADP + Orthophosphate + Dihydrofolate (R02237, EC 6.3.2.12, 6.3.2.17). Catalysed by dihydrofolate synthase / folylpolyglutamate synthase: B0A89_03100.
12) Dihydrofolate <=> Tetrahydrofolate. Reaction R00936 or R00939. No gene is listed for this step.

Further reactions:
- GTP => 2,5-Diamino-6-(5-phospho-D-ribosylamino)pyrimidin-4(3H)-one. GTP + 4 H2O <=> Formate + 2,5-Diamino-6-(5-phospho-D-ribosylamino)pyrimidin-4(3H)-one + 2 Orthophosphate (R00425, EC 3.5.4.25). Catalysed by 3,4-dihydroxy 2-butanone 4-phosphate synthase / GTP cyclohydrolase II: B0A89_01540.
- 7,8-Dihydroneopterin => 7,8-Dihydroxanthopterin. 7,8-Dihydroneopterin + Oxygen <=> 7,8-Dihydroxanthopterin + Formate + Glycolaldehyde (R11037, EC 1.13.11.81). Catalysed by 7,8-dihydroneopterin aldolase/epimerase/oxygenase: B0A89_08625.
- 7,8-Dihydroneopterin <=> 7,8-Dihydromonapterin (R11073, EC 5.1.99.8). Catalysed by 7,8-dihydroneopterin aldolase/epimerase/oxygenase: B0A89_08625.
- Tetrahydrofolate <=> THF-L-glutamate. ATP + Tetrahydrofolate + L-Glutamate <=> ADP + Orthophosphate + THF-L-glutamate (R00942, EC 6.3.2.17). Catalysed by dihydrofolate synthase / folylpolyglutamate synthase: B0A89_03100.
- Molybdoenzyme molybdenum cofactor => Guanylyl molybdenum cofactor. Molybdoenzyme molybdenum cofactor + GTP <=> Guanylyl molybdenum cofactor + Diphosphate (R11581, EC 2.7.7.77). Catalysed by molybdenum cofactor guanylyltransferase: B0A89_04940.
- Molybdoenzyme molybdenum cofactor => Cytidylyl molybdenum cofactor. Molybdoenzyme molybdenum cofactor + CTP <=> Cytidylyl molybdenum cofactor + Diphosphate (R11582, EC 2.7.7.76). Catalysed by molybdenum cofactor cytidylyltransferase: B0A89_13585.
- THF-polyglutamate <=> THF-polyglutamate. ATP + THF-polyglutamate(n) + L-Glutamate <=> ADP + Orthophosphate + THF-polyglutamate(n+1) (R04241, EC 6.3.2.17). Catalysed by dihydrofolate synthase / folylpolyglutamate synthase: B0A89_03100.

Modules complete in this genome:
- Molybdenum cofactor biosynthesis, GTP => molybdenum cofactor (M00880)
